MapMan bin: RNA biosynthesis > RNA polymerase I-dependent transcription > transcription initiation factor (CCG/MEE12)
Species: Phyllostachys edulis
Database: MapMan bin assignment (PLAZA 5.0)
Identifier: 15.2.3
Parent bin: RNA biosynthesis > RNA polymerase I-dependent transcription

Genes assigned to this bin (3):
- PH02Gene31281
- PH02Gene49142
- PH02Gene49169
